Organism: Malus domestica

Inferred computationally, by protein orthology, from the curated rice pathway; names of forms and residue numbers follow that pathway's proteins.

Steps (the source gives no order; links and order are inferred where one step's product is used by another):

(1) Expression of RCN1
Outputs: Homologues of RCN1
Compartment: nucleoplasm
Where:
  Homologues of RCN1 = any of MdTFL1, LOC103433253, MD03G0118300
Leads to: step 2

(2) Translocation of RCN1
Homologues of RCN1 [nucleoplasm] → Homologues of RCN1 [cytosol]
Leads to: step 3

(3) Formation of RCN:14-3-3 tetramer
2 Homologues of 14-3-3 (LOC_Os02g36974) + 2 Homologues of RCN1 → RCN:14-3-3 tetramer
Compartment: cytosol
Where:
  Homologues of 14-3-3 (LOC_Os02g36974) = any of LOC103432099, MD17G0091000, MD07G0077900
  RCN:14-3-3 tetramer = complex of 2 Homologues of 14-3-3 (LOC_Os02g36974), 2 Homologues of RCN1
Leads to: step 4

(4) Translocation of RCN:14-3-3 tetramer
RCN:14-3-3 tetramer [cytosol] → RCN:14-3-3 tetramer [nucleoplasm]

(5) Expression of ABF1
Outputs: Homologues of ABF1
Compartment: nucleoplasm
Where:
  Homologues of ABF1 = any of LOC103444650, LOC103402131, MD08G0186500, LOC103402330

Participating genes (10): LOC103402131, LOC103402330, LOC103432099, LOC103433253, LOC103444650, MD03G0118300, MD07G0077900, MD08G0186500, MD17G0091000, MdTFL1

Pathway: Severe drought
Plant Reactome R-MDO-9928831

Part of: Flowering under drought stress